Sevir.9G421600 targets
Setaria viridis, PlantRegMap

Method: promoter motif matches that lie in conserved elements or pass the FunTFBS conservation filter

Targets with a functional binding site (FunTFBS) (10):
Sevir.2G429300, Sevir.7G164600, Sevir.2G067000, Sevir.7G011200, Sevir.8G076600, Sevir.4G229500, Sevir.4G063800, Sevir.2G429400, Sevir.3G325600, Sevir.7G137100

Targets with a motif in a conserved element (27):
Sevir.9G103300, Sevir.9G062600, Sevir.9G377100, Sevir.9G235300, Sevir.5G352700, Sevir.2G411000, Sevir.8G185100, Sevir.2G411700, Sevir.7G334800, Sevir.1G209800, Sevir.5G375700, Sevir.1G328200, Sevir.5G086300, Sevir.1G196300, Sevir.3G233900, Sevir.3G270400, Sevir.9G115500, Sevir.7G176000, Sevir.9G425500, Sevir.4G066100, Sevir.6G042100, Sevir.9G087000, Sevir.1G239600, Sevir.4G051600, Sevir.3G380000,
Sevir.5G151400, Sevir.9G306700
